Ligand: LY9
Organism: Sus scrofa

Receptors in cell-cell communication lists:
LY9: listed by ConnectomeDB2025; inferred from the human pair; PMID 15905546